Cell cycle organisation > mitosis and meiosis > meiotic recombination > meiotic crossover > RTR Holliday junction dissolution complex > topoisomerase component TOP3-alpha
Cardamine hirsuta, MapMan bin assignment (PLAZA 5.0)

Identifier: 13.3.5.5.3.2
Parent bin: Cell cycle organisation > mitosis and meiosis > meiotic recombination > meiotic crossover > RTR Holliday junction dissolution complex

Genes assigned to this bin (1):
- CARHR277840
